A KEGG organism pathway
Organism: Marinobacter salinus (Prokaryotes > Bacteria > other Gammaproteobacteria > Marinobacter)
The steps and any description are KEGG's general ones. This genome's genes are matched to them by orthology.

## Reactions
  1D-myo-Inositol 3-phosphate => myo-Inositol. 1D-myo-Inositol 3-phosphate + H2O <=> myo-Inositol + Orthophosphate (R01187, EC 3.1.3.25). Catalysed by myo-inositol-1(or 4)-monophosphatase: BKP64_06910, BKP64_17340.
  Inositol 1-phosphate => myo-Inositol. Inositol 1-phosphate + H2O <=> myo-Inositol + Orthophosphate (R01185, EC 3.1.3.25). Catalysed by myo-inositol-1(or 4)-monophosphatase: BKP64_06910, BKP64_17340.
  3-Oxopropanoate => Acetyl-CoA. 3-Oxopropanoate + CoA + NAD+ <=> Acetyl-CoA + CO2 + NADH + H+ (R00705, EC 1.2.1.18, 1.2.1.27). Catalysed by malonate-semialdehyde dehydrogenase (acetylating) / methylmalonate-semialdehyde dehydrogenase: BKP64_01285, BKP64_09630.
  3-Oxopropanoate => Acetyl-CoA. 3-Oxopropanoate + CoA + NADP+ <=> Acetyl-CoA + CO2 + NADPH + H+ (R00706, EC 1.2.1.18). Catalysed by malonate-semialdehyde dehydrogenase (acetylating) / methylmalonate-semialdehyde dehydrogenase: BKP64_01285, BKP64_09630.
  Glycerone phosphate => D-Glyceraldehyde 3-phosphate. D-Glyceraldehyde 3-phosphate <=> Glycerone phosphate (R01015, EC 5.3.1.1). Catalysed by triosephosphate isomerase (TIM): BKP64_18290.
  myo-Inositol 4-phosphate => myo-Inositol. myo-Inositol 4-phosphate + H2O <=> myo-Inositol + Orthophosphate (R01186, EC 3.1.3.25). Catalysed by myo-inositol-1(or 4)-monophosphatase: BKP64_06910, BKP64_17340.

This pathway is Inositol phosphate metabolism - Marinobacter salinus.
KEGG pathway msq00562
Class: Metabolism > Carbohydrate metabolism
